Organism: Litomosoides sigmodontis. Proteins placed by automatic annotation (unreviewed entries).

Other members. Genes: NLS_LOCUS397 (A0A3P6S8C2)

Pathway: GMP biosynthesis (purine metabolism) in Litomosoides sigmodontis.
